Organism: Azotobacter chroococcum NCIMB 8003. Proteins placed by automatic annotation (unreviewed entries).

Sub-pathway: L-glutamate from L-proline
Step 2 of 2: L-glutamate gamma-semialdehyde dehydrogenase (EC 1.2.1.88); proline dehydrogenase (EC 1.5.5.2). Genes: putA (Achr_28850, A0A0C4WRU5)
  L-glutamate 5-semialdehyde + NAD(+) + H2O = L-glutamate + NADH + 2 H(+) [RHEA:30235]
  L-proline + a quinone = (S)-1-pyrroline-5-carboxylate + a quinol + H(+) [RHEA:23784]

Pathway: L-proline degradation into L-glutamate (amino-acid degradation) in Azotobacter chroococcum NCIMB 8003.
